Gut microbiome atlas model msp_2014: Phenylalanine, tyrosine and tryptophan biosynthesis
Organism: unclassified Ruminococcaceae (metagenomic species pangenome msp_2014)
8 reactions.
The model file names no subsystems; reactions are grouped by the subsystem or pathway that their identifiers have in BiGG, VMH, KEGG or MetaCyc, so a group may be only a fragment of its pathway.

reaction | equation | compartment | EC | gene rule | PMID
rxn01268: Prephenate:NAD+ oxidoreductase(decarboxylating) | NAD + Prephenate -> NADH + CO2 + p-hydroxyphenylpyruvate | cytosol | 1.3.1.12, 1.3.1.43, 1.3.1.52 | - | -
rxn01332: Phosphoenolpyruvate:D-erythrose-4-phosphate | H2O + Phosphoenolpyruvate + D-Erythrose4-phosphate -> Phosphate + H+ + DAHP | cytosol | 2.5.1.54, 4.1.2.15 | - | -
rxn02212: 2-Dehydro-3-deoxy-D-arabino-heptonate 7-phosphate phosphate-lyase | DAHP -> Phosphate + H+ + 5-Dehydroquinate | cytosol | 4.2.3.4, 4.6.1.3 | - | -
rxn02213: 3-Dehydroquinate hydro-lyase | 5-Dehydroquinate -> H2O + 3-Dehydroshikimate | cytosol | 4.2.1.10 | - | -
rxn01740: Shikimate:NADP+ 5-oxidoreductase | NADP + Shikimate <-> NADPH + H+ + 3-Dehydroshikimate | cytosol | 1.1.1.25, 1.1.1.282 | - | -
rxn01739: ATP:shikimate 3-phosphotransferase | ATP + Shikimate -> ADP + 3-phosphoshikimate | cytosol | 2.7.1.71 | - | -
rxn02476: Phosphoenolpyruvate:3-phosphoshikimate | Phosphoenolpyruvate + 3-phosphoshikimate <-> Phosphate + H+ + 5-O--1-Carboxyvinyl-3-phosphoshikimate | cytosol | 2.5.1.19 | - | -
rxn01255: 5-O-(1-Carboxyvinyl)-3-phosphoshikimate phosphate-lyase | 5-O--1-Carboxyvinyl-3-phosphoshikimate -> Phosphate + H+ + Chorismate | cytosol | 4.2.3.5 | - | -